One subsystem of AGORA2 Bradyrhizobium japonicum USDA 110, a genome-scale metabolic model of Bradyrhizobium japonicum USDA 110, version 2.01: 8 reactions and 11 genes.

1. (5-Glutamyl)-peptide:amino-acid 5-glutamyltransferase, EC 2.3.2.2
   L-3-Cyanoalanine + L-glutamate + H+ ⇌ gamma-Glutamyl-beta-cyanoalanine + H2O  (cytosol)
   Genes: AAV28_RS38155 or AAV28_RS10875 or ggt [AAV28_RS32795] or ggt [AAV28_RS41435] or AAV28_RS07535 or ggt [AAV28_RS08440]

2. (5-Glutamyl)-peptide:amino-acid 5-glutamyltransferase, EC 2.3.2.2
   L-3-Cyanoalanine + L-glutamate + 2 H+ → gamma-Glutamyl-3-aminopropiononitrile + CO2 + H2O  (cytosol)
   Genes: AAV28_RS38155 or AAV28_RS10875 or ggt [AAV28_RS32795] or AAV28_RS07535 or ggt [AAV28_RS41435] or ggt [AAV28_RS08440]

3. Alanyl Aminopeptidase (Cys-Gly), EC 3.4.11.1, 3.4.11.2, 3.4.11.23, 3.4.13.-, 3.4.13.18
   L-cysteinylglycine + H2O → L-cysteine + Glycine  (cytosol)
   Genes: (map [AAV28_RS37885] or map [AAV28_RS21105]) or AAV28_RS17050 or AAV28_RS04085

4. Gamma-Glutamylcysteine Synthetase, EC 6.3.2.2
   ATP + L-cysteine + L-glutamate → ADP + gamma-L-Glutamyl-L-cysteine + H+ + phosphate  (cytosol)
   Genes: AAV28_RS02690

5. Glutathione Synthetase, EC 6.3.2.3
   ATP + gamma-L-Glutamyl-L-cysteine + Glycine → ADP + Reduced glutathione + H+ + phosphate  (cytosol)
   Genes: gshB [AAV28_RS00175]

6. Glutathione Peroxidase, EC 1.11.1.9
   2 Reduced glutathione + Hydrogen peroxide → Oxidized glutathione + 2 H2O  (cytosol)
   Genes: AAV28_RS17260

7. glutathione disulfide reductase, EC 1.8.1.7
   2 Reduced glutathione + NADP+ ⇌ Oxidized glutathione + H+ + NADPH  (cytosol)
   Genes: gor [AAV28_RS15245]

8. Gamma-glutamyltransferase, EC 2.3.2.2
   L-cysteinylglycine + L-glutamate → Reduced glutathione + H2O  (cytosol)
   Genes: ggt [AAV28_RS08440] or ggt [AAV28_RS41435] or AAV28_RS07535 or ggt [AAV28_RS32795] or AAV28_RS10875 or AAV28_RS38155

Subsystem: Glutathione metabolism